Organism: Eutrema salsugineum. Proteins placed by automatic annotation (unreviewed entries).

Other members. Genes: EUTSA_v10007362mg (V4L9E6), EUTSA_v10013467mg (V4LDZ0), EUTSA_v10016512mg (V4NY17)

Pathway: protein neddylation (protein modification) in Eutrema salsugineum.
